Glycogen biosynthesis in Oricola thermophila

Class: Glycan biosynthesis. Proteins placed by automatic annotation (unreviewed entries).

Member: glucose-1-phosphate adenylyltransferase (EC 2.7.7.27). Genes: glgC (HTY61_14580, A0A6N1VK62)
  alpha-D-glucose 1-phosphate + ATP + H(+) = ADP-alpha-D-glucose + diphosphate [RHEA:12120]
Member: starch synthase (EC 2.4.1.21). Genes: glgA (HTY61_14575, A0A6N1VFN3)
  [(1->4)-alpha-D-glucosyl](n) + ADP-alpha-D-glucose = [(1->4)-alpha-D-glucosyl](n+1) + ADP + H(+) [RHEA:18189]
Other members. Genes: glgB (HTY61_14585, A0A6N1VF59)
